EMBL GEMs Acetobacter aceti TMW2 1153: Butanoate metabolism
Organism: Acetobacter aceti TMW2 1153
3 reactions and 2 genes.
The model file names no subsystems; reactions are grouped by the subsystem or pathway that their identifiers have in BiGG, VMH, KEGG or MetaCyc, so a group may be only a fragment of its pathway.

1. Acetoin dehydrogenase (ACTD), EC 1.1.1.303
   NAD+ + R Acetoin => H+ + NADH + Diacetyl  (cytosol)
   Genes: WP_077813604.1

2. Acetoin dehydrogenase (ACTDa)
   NADP+ + R Acetoin => H+ + NADPH + Diacetyl  (cytosol)
   Genes: WP_077813604.1

3. HCO3 equilibration reaction (HCO3E), EC 4.2.1.1
   CO2 + H2O <=> H+ + Bicarbonate  (cytosol)
   Genes: WP_077812880.1 (can also be spontaneous)

Genes: WP_077813604.1, WP_077812880.1